Gut microbiome atlas model msp_1389: genome-scale metabolic model of unclassified Anaeroplasmataceae (metagenomic species pangenome msp_1389)
An automatically built model of a metagenomic species pangenome from the Human Gut Microbiome Atlas. It has no gene rules.

The model has 1140 reactions, 1223 metabolites and 0 genes. Metabolites by compartment: cytosol 1094, boundary 128, extracellularC 1.
The model file names no subsystems; reactions are grouped by the subsystem or pathway that their identifiers have in BiGG, VMH, KEGG or MetaCyc, so a group may be only a fragment of its pathway.

Subsystems (reactions, genes):
- Reactions with no subsystem: 357, 0
- Transport: 139, 0
- Exchange and demand reactions: 121, 0
- Purine metabolism: 49, 0
- Pyrimidine metabolism: 44, 0
- Cysteine and methionine metabolism: 20, 0
- Metabolism of xenobiotics by cytochrome P450: 19, 0
- Aminoacyl-tRNA biosynthesis: 17, 0
- Terpenoid backbone biosynthesis: 14, 0
- Nicotinate and nicotinamide metabolism: 13, 0
- Glycolysis / Gluconeogenesis: 13, 0
- Starch and sucrose metabolism: 12, 0
- Lysine biosynthesis: 12, 0
- Pentose phosphate pathway: 11, 0
- Thiamine metabolism: 10, 0
- Fatty acid biosynthesis: 10, 0
- Peptidoglycan biosynthesis: 10, 0
- Porphyrin and chlorophyll metabolism: 9, 0
- Pantothenate and CoA biosynthesis: 9, 0
- Pentose and glucuronate interconversions: 9, 0
- Glycerolipid metabolism: 9, 0
- One carbon pool by folate: 9, 0
- Drug metabolism - other enzymes: 9, 0
- Alanine, aspartate and glutamate metabolism: 8, 0
- Phenylalanine, tyrosine and tryptophan biosynthesis: 8, 0
- Phenylalanine metabolism: 7, 0
- Arginine and proline metabolism: 7, 0
- Glycerophospholipid metabolism: 7, 0
- Amino sugar and nucleotide sugar metabolism: 6, 0
- Galactose metabolism: 6, 0
- Ubiquinone and other terpenoid-quinone biosynthesis: 6, 0
- Butanoate metabolism: 6, 0
- Fructose and mannose metabolism: 6, 0
- Glyoxylate and dicarboxylate metabolism: 5, 0
- Methane metabolism: 5, 0
- Glycine, serine and threonine metabolism: 5, 0
- Streptomycin biosynthesis: 5, 0
- Taurine and hypotaurine metabolism: 5, 0
- Fatty Acid Degradation: 5, 0
- Cyanoamino acid metabolism: 5, 0
- Histidine metabolism: 5, 0
- Pyruvate metabolism: 4, 0
- Citrate cycle (TCA cycle): 4, 0
- Glutathione metabolism: 4, 0
- Nitrogen metabolism: 4, 0
- Valine, leucine and isoleucine biosynthesis: 4, 0
- Primary bile acid biosynthesis: 4, 0
- Riboflavin metabolism: 3, 0
- Vitamin B6 metabolism: 3, 0
- D-Glutamine and D-glutamate metabolism: 3, 0
- Sulfur metabolism: 3, 0
- Benzoate degradation: 3, 0
- Sphingolipid metabolism: 3, 0
- Chloroalkane and chloroalkene degradation: 3, 0
- alpha-Linolenic acid metabolism: 3, 0
- Nitrotoluene degradation: 3, 0
- D-Alanine metabolism: 2, 0
- Synthesis and degradation of ketone bodies: 2, 0
- Lysine degradation: 2, 0
- Valine, leucine and isoleucine degradation: 2, 0
- Carbon fixation in photosynthetic organisms: 2, 0
- Propanoate metabolism: 2, 0
- L-idonate degradation: 2, 0
- Tyrosine metabolism: 2, 0
- Tryptophan metabolism: 2, 0
- Aminobenzoate degradation: 2, 0
- Naphthalene degradation: 2, 0
- Drug metabolism - cytochrome P450: 2, 0
- (aminomethyl)phosphonate degradation: 1, 0
- beta-Alanine metabolism: 1, 0
- S-methyl-5-thio-alpha-D-ribose 1-phosphate degradation II: 1, 0
- sorbitol biosynthesis II: 1, 0
- succinoglycan biosynthesis: 1, 0
- sedoheptulose bisphosphate bypass: 1, 0
- L-lysine biosynthesis I: 1, 0
- glycocholate metabolism (bacteria): 1, 0
- superpathway of seleno-compound metabolism: 1, 0
- D-Arginine and D-ornithine metabolism: 1, 0
- Folate biosynthesis: 1, 0
- lactose degradation II: 1, 0
- Selenocompound metabolism: 1, 0
- Phenylpropanoid biosynthesis: 1, 0
- Butirosin and neomycin biosynthesis: 1, 0
- Biosynthesis of ansamycins: 1, 0
- Bisphenol degradation: 1, 0
- long-chain fatty acid activation: 1, 0
- N-Glycan biosynthesis: 1, 0
- Ether lipid metabolism: 1, 0
- Glycosphingolipid biosynthesis - ganglio series: 1, 0
- Penicillin and cephalosporin biosynthesis: 1, 0
- UREA CYCLE: 1, 0
- vancomycin resistance I: 1, 0
- Biosynthesis of unsaturated fatty acids: 1, 0
- Styrene degradation: 1, 0
- superpathway of branched chain amino acid biosynthesis: 1, 0
- superpathway of phospholipid biosynthesis I (bacteria): 1, 0
- Fluorobenzoate degradation: 1, 0
- ketogluconate metabolism: 1, 0
- Polyketide sugar unit biosynthesis: 1, 0
- ATP biosynthesis: 1, 0
- L-leucine degradation I: 1, 0

Biomass reaction Biomass_Bacteria: 54.613 H2O + 59.98 ATP + 0.001787 NAD + 4.5e-05 NADH + 0.000335 NADPH + 0.000112 NADP + 0.000168 CoA + 0.01128 NH3 + 0.000223 FAD + 0.000223 Pyridoxal phosphate + 0.000223 S-Adenosyl-L-methionine + 0.000279 Acetyl-CoA + 0.2557 L-Glutamate + 0.000223 Heme + 0.003008 Mn2+ + 0.5953 Glycine + 0.003008 Zn2+ + 0.4991 L-Alanine + 0.2091 GTP + 0.3334 L-Lysine + 0.2342 L-Aspartate + 0.000223 GSH + 0.00376 Sulfate + 0.2874 L-Arginine + 0.1298 CTP + 0.2557 L-Glutamine + 0.2097 L-Serine + 0.000223 TPP + 0.003008 Cu2+ + 0.1493 L-Methionine + 0.1401 UTP + 0.004512 Ca2+ + 0.05523 L-Tryptophan + 0.18 L-Phenylalanine + 0.134 L-Tyrosine + 3.1e-05 Malonyl-CoA + 9.8e-05 Succinyl-CoA + 0.08899 L-Cysteine + 0.000223 Tetrahydrofolate + 0.004512 Cl- + 0.4378 L-Leucine + 0.02481 dATP + 0.03327 Putrescine + 0.0921 L-Histidine + 0.000223 5-10-Methylenetetrahydrofolate + 0.2148 L-Proline + 0.2342 L-Asparagine + 0.003008 Co2+ + 0.4119 L-Valine + 0.2465 L-Threonine + 0.000223 10-Formyltetrahydrofolate + 0.000223 Chorismate + 0.000223 Riboflavin + 0.02561 dGTP + 0.007519 Mg + 0.006744 Spermidine + 0.2823 L-Isoleucine + 0.000223 5-Methyltetrahydrofolate + 0.02561 dCTP + 0.02481 TTP + 0.000223 Siroheme + 5.5e-05 Bactoprenyl diphosphate + 0.006767 Fe2+ + 0.006767 fe3 + 0.001345 two linked disacharide tripeptide murein units (uncrosslinked, middle of chain) + 0.000605 two disacharide linked murein units, tripeptide crosslinked tetrapeptide (A2pm->D-ala) (middle of chain) + 0.005381 two linked disacharide tetrapeptide murein units (uncrosslinked, middle of chain) + 0.005448 two disacharide linked murein units, tetrapeptide corsslinked tetrapeptide (A2pm->D-ala) (middle of chain) + 0.000673 three disacharide linked murein units (tetrapeptide crosslinked tetrapeptide (A2pm->D-ala) & tetrapeptide corsslinked tetrapeptide (A2pm->D-ala)) (middle of chain) => 59.81 ADP + 58.8062 Phosphate + 0.7498 PPi + 59.81 H+ + Biomass